Organism: Ketobacter alkanivorans GI5, genome GCF_002863865.1 (Gammaproteobacteria); 3 of 7 orthologous groups of one pathway present.

- Dcd, dCTP deaminase (COG0717; EC 3.5.4.13): Kalk_RS19665 (WP_101895876.1, 189 aa)
- ThyA, Thymidylate synthase (COG0207; EC 2.1.1.45): Kalk_RS13675 (WP_101894779.1, 277 aa)
- Tmk, Thymidylate kinase (COG0125; EC 2.7.4.9): Kalk_RS20360 (WP_101896005.1, 212 aa)
Not found in this genome: NrdD (COG1328), Dut (COG0756), Dut2 (COG4508), ThyX (COG1351)

Pathway or system: Thymidylate biosynthesis.
